One subsystem of EMBL GEMs Bacillus cihuensis FJAT 14515, a genome-scale metabolic model of Bacillus cihuensis FJAT 14515: 24 reactions and 15 genes.
The model file names no subsystems; reactions are grouped by the subsystem or pathway that their identifiers have in BiGG, VMH, KEGG or MetaCyc, so a group may be only a fragment of its pathway.

- O2 + 1 2 dihydroxy 3 keto 5 methylthiopentene → Formate + 2-keto-4-methylthiobutyrate in the cytosol. 1 2 dihydroxy 3 keto 5 methylthiopentene dioxygenase  2 keto 4 methylthiobutyrate, encoded by WP_028390273.1.
- Acetyl-CoA + L-Homoserine ⇌ CoA + O Acetyl L homoserine in the cytosol. Homoserine O trans acetylase (EC 2.3.1.31), encoded by WP_028393683.1.
- Hydrogen sulfide + O Acetyl L homoserine → Acetate + H+ + L-Homocysteine in the cytosol. O acetylhomoserine  thiol  lyase (EC 2.5.1.49), encoded by WP_028392592.1 or WP_028393683.1.
- L-Homocysteine + L-Serine → L-Cystathionine + H2O in the cytosol. Cystathionine beta synthase (EC 4.2.1.22), no gene assigned.
- L-Cystathionine + H2O → 2-Oxobutanoate + L-Cysteine + Ammonium in the cytosol. Cystathionine g lyase (EC 4.4.1.1), encoded by WP_028389889.1.
- L-Cysteine + O-Succinyl-L-homoserine → L-Cystathionine + H+ + Succinate in the cytosol. O-succinylhomoserine lyase (L-cysteine) (EC 2.5.1.48), encoded by WP_028392592.1.
- L-Cystathionine + H2O → L-Homocysteine + Ammonium + Pyruvate in the cytosol. Cystathionine b-lyase (EC 4.4.1.8), encoded by WP_028393733.1.
- 5-Methyltetrahydrofolate + L-Homocysteine → H+ + L-Methionine + 5,6,7,8-Tetrahydrofolate in the cytosol. Methionine synthase (EC 2.1.1.13), encoded by WP_028390419.1 or WP_028390805.1 or WP_028394105.1.
- ATP + H2O + L-Methionine → S-Adenosyl-L-methionine + Phosphate + Diphosphate in the cytosol. Methionine adenosyltransferase (EC 2.5.1.6), encoded by WP_028392602.1.
- S-Adenosyl-L-methionine + Cytosine ⇌ S-Adenosyl-L-homocysteine + H+ + 5-Methylcytosine in the cytosol. Cytosine 5 methyltransferase (EC 2.1.1.37), no gene assigned.
- S-Adenosyl-L-homocysteine + H2O → Adenine + S-Ribosyl-L-homocysteine in the cytosol. S-adenosylhomocysteine nucleosidase (EC 3.2.2.9), encoded by WP_028391893.1.
- S-Ribosyl-L-homocysteine → 4,5-dihydroxy-2,3-pentanedione + L-Homocysteine in the cytosol. S-ribosylhomocysteine cleavage enzyme (EC 4.4.1.21), encoded by WP_028392646.1.
- 4,5-dihydroxy-2,3-pentanedione → (2R,4S)-2-methyl-2,4-dihydroxydihydrofuran-3-one in the cytosol. 4,5-dihydroxy-2,3-pentanedione cyclization (spontaneous), spontaneous (no gene).
- H2O + (2R,4S)-2-methyl-2,4-dihydroxydihydrofuran-3-one → (2R,4S)-2-methyl-2,3,3,4-tetrahydroxytetrahydrofuran in the cytosol. (2R,4S)-2-methyl-2,3,3,4-tetrahydroxytetrahydrofuran synthesis (spontaneous), spontaneous (no gene).
- 5-Methyltetrahydrofolate + L-Homocysteine → L-Methionine + 5,6,7,8-Tetrahydrofolate in the cytosol. METS (EC 2.1.1.13), encoded by WP_028390805.1 or WP_028394105.1.
- H2O + L-Methionine → 2-Oxobutanoate + Ammonium + Methanethiol in the cytosol. Methionine g lyase (EC 4.4.1.11), encoded by WP_028389889.1.
- Hydrogen peroxide + L-Methionine → H2O + L-Methionine Sulfoxide in the cytosol. Methionine oxidation (spontaneous), spontaneous (no gene).
- L-Methionine Sulfoxide + Reduced thioredoxin → H2O + L-Methionine + Oxidized thioredoxin in the cytosol. L-methionine-S-oxide reductase (EC 1.8.4.14), encoded by WP_028390076.1 or WP_028391458.1.
- Hydrogen peroxide + L-Methionine → H2O + L-methionine-R-sulfoxide in the cytosol. Methionine oxidation 2 (spontaneous), spontaneous (no gene).
- L-methionine-R-sulfoxide + Reduced thioredoxin → H2O + L-Methionine + Oxidized thioredoxin in the cytosol. L-methionine-R-sulfoxide reductase (EC 1.8.4.14), encoded by WP_028391458.1.
- L-Homoserine + Succinyl-CoA → CoA + O-Succinyl-L-homoserine in the cytosol. Homoserine O-succinyltransferase (EC 2.3.1.46), encoded by WP_028391483.1.
- Hydrogen sulfide + O-Succinyl-L-homoserine → L-Homocysteine + Succinate in the cytosol. O succinylhomoserine lyase  H2S (EC 2.5.1.-, 2.5.1.48), encoded by WP_028393262.1.
- Hydrogen sulfide + O-Succinyl-L-homoserine → H+ + L-Homocysteine + Succinate in the cytosol. O-succinylhomoserine lyase (H2S) (EC 2.5.1.48), encoded by WP_028393683.1.
- H2O + O-Succinyl-L-homoserine → 2-Oxobutanoate + H+ + Ammonium + Succinate in the cytosol. O succinylhomoserine lyase  elimination   reversible (EC 4.2.99.9), encoded by WP_028393262.1.

Subsystem: Methionine Metabolism